One subsystem of AGORA2 Photobacterium angustum S14, a genome-scale metabolic model of Photobacterium angustum S14, version 2.01: 4 reactions and 4 genes.
Reactions are grouped by the subsystem they have in other AGORA2 strains.

- Adenine + 5-Phospho-alpha-D-ribose 1-diphosphate → AMP + Diphosphate in the cytoplasm. Adenine Phosphoribosyltransferase (EC 2.4.2.7, 2.4.2.8), encoded by Photobacterium_angustum_S14__.RAST.CDS.1152.
- Guanine + 5-Phospho-alpha-D-ribose 1-diphosphate → GMP + Diphosphate in the cytoplasm. Guanine Phosphoribosyltransferase (EC 2.4.2.22, 2.4.2.7, 2.4.2.8), encoded by Photobacterium_angustum_S14__.RAST.CDS.703 or Photobacterium_angustum_S14__.RAST.CDS.998.
- Hypoxanthine + 5-Phospho-alpha-D-ribose 1-diphosphate → IMP + Diphosphate in the cytoplasm. Hypoxanthine Phosphoribosyltransferase (Hypoxanthine) (EC 2.4.2.8), encoded by Photobacterium_angustum_S14__.RAST.CDS.703.
- 5-Phospho-alpha-D-ribose 1-diphosphate + uracil → Diphosphate + UMP in the cytoplasm. uracil phosphoribosyltransferase (EC 2.4.2.9), encoded by Photobacterium_angustum_S14__.RAST.CDS.4584 and unknown gene.

Subsystem: Nucleotide salvage pathway